AGORA2 Paeniclostridium sordellii JGS445: Terpenoid backbone biosynthesis
Organism: Paeniclostridium sordellii JGS445
14 reactions and 10 genes.
Reactions are grouped by the subsystem they have in other AGORA2 strains.

- Glyceraldehyde 3-phosphate + H+ + Pyruvate → CO2 + 1-deoxy-D-xylulose 5-phosphate in the cytoplasm. 1-deoxy-D-xylulose 5-phosphate synthase (EC 4.1.3.37), encoded by Paeniclostridium_sordellii_JGS445__.RAST.CDS.1772 or Paeniclostridium_sordellii_JGS445__.RAST.CDS.2523. MetaNetX MNXR55306.
- 1-deoxy-D-xylulose 5-phosphate + H+ + NADPH ⇌ 2-C-methyl-D-erythritol 4-phosphate + NADP+ in the cytoplasm. 1-deoxy-D-xylulose reductoisomerase, reversible (EC 1.1.1.267), encoded by Paeniclostridium_sordellii_JGS445__.RAST.CDS.2225. MetaNetX MNXR1818.
- 2-C-methyl-D-erythritol 4-phosphate + CTP + H+ → 4-(cytidine 5-diphospho)-2-C-methyl-D-erythritol + Diphosphate in the cytoplasm. 2-C-methyl-D-erythritol 4-phosphate cytidylyltransferase (EC 2.7.7.60), encoded by Paeniclostridium_sordellii_JGS445__.RAST.CDS.1998. MetaNetX MNXR69431.
- 4-(cytidine 5-diphospho)-2-C-methyl-D-erythritol + ATP → 2-phospho-4-(cytidine 5-diphospho)-2-C-methyl-D-erythritol + ADP + H+ in the cytoplasm. 4-(cytidine 5-diphospho)-2-C-methyl-D-erythritol kinase (EC 2.7.1.148), encoded by Paeniclostridium_sordellii_JGS445__.RAST.CDS.3196. MetaNetX MNXR1102.
- 2-phospho-4-(cytidine 5-diphospho)-2-C-methyl-D-erythritol → 2-C-methyl-D-erythritol 2,4-cyclodiphosphate + CMP in the cytoplasm. 2-C-methyl-D-erythritol 2,4-cyclodiphosphate synthase (EC 4.6.1.12), encoded by Paeniclostridium_sordellii_JGS445__.RAST.CDS.1999. MetaNetX MNXR3474.
- 2-C-methyl-D-erythritol 2,4-cyclodiphosphate + NADH → 1-hydroxy-2-methyl-2-(E)-butenyl 4-diphosphate + H2O + NAD+ in the cytoplasm. 2C-methyl-D-erythritol 2,4 cyclodiphosphate dehydratase (EC 1.17.7.1), encoded by Paeniclostridium_sordellii_JGS445__.RAST.CDS.2223. MetaNetX MNXR55700.
- 1-hydroxy-2-methyl-2-(E)-butenyl 4-diphosphate + H+ + NADH → Dimethylallyl diphosphate + H2O + NAD+ in the cytoplasm. 1-hydroxy-2-methyl-2-(E)-butenyl 4-diphosphate reductase (dmpp) (EC 1.17.1.2), encoded by Paeniclostridium_sordellii_JGS445__.RAST.CDS.1392. MetaNetX MNXR68731.
- 1-hydroxy-2-methyl-2-(E)-butenyl 4-diphosphate + H+ + NADPH ⇌ Dimethylallyl diphosphate + H2O + NADP+ in the cytoplasm. 4-hydroxy-3-methylbut-2-enyl diphosphate reductase (NADP), reversible (EC 1.17.1.2), encoded by Paeniclostridium_sordellii_JGS445__.RAST.CDS.1392. MetaNetX MNXR71767.
- 1-hydroxy-2-methyl-2-(E)-butenyl 4-diphosphate + H+ + NADH → H2O + Isopentenyl diphosphate + NAD+ in the cytoplasm. 1-hydroxy-2-methyl-2-(E)-butenyl 4-diphosphate reductase (ipdp) (EC 1.17.1.2), encoded by Paeniclostridium_sordellii_JGS445__.RAST.CDS.1392. MetaNetX MNXR55660.
- 2-trans,6-trans,10-trans-geranylgeranyl diphosphate(3-) + Isopentenyl diphosphate → all-trans-Pentaprenyl diphosphate + Diphosphate in the cytoplasm. geranylgeranyltranstransferase (EC 2.5.1.81), encoded by Paeniclostridium_sordellii_JGS445__.RAST.CDS.2744 or Paeniclostridium_sordellii_JGS445__.RAST.CDS.2839. MetaNetX MNXR71442.
- Isopentenyl diphosphate + all-trans-Pentaprenyl diphosphate → all-trans-Hexaprenyl diphosphate + Diphosphate in the cytoplasm. trans-pentaprenyltranstransferase (EC 2.5.1.90), encoded by Paeniclostridium_sordellii_JGS445__.RAST.CDS.2744 or Paeniclostridium_sordellii_JGS445__.RAST.CDS.2839. MetaNetX MNXR74519.
- all-trans-Hexaprenyl diphosphate + Isopentenyl diphosphate → all-trans-Heptaprenyl diphosphate + Diphosphate in the cytoplasm. trans-hexaprenyltranstransferase (EC 2.5.1.30), encoded by (Paeniclostridium_sordellii_JGS445__.RAST.CDS.2744 or Paeniclostridium_sordellii_JGS445__.RAST.CDS.2839) and unknown gene. MetaNetX MNXR69238.
- all-trans-Heptaprenyl diphosphate + Isopentenyl diphosphate → all-trans-Octaprenyl diphosphate + Diphosphate in the cytoplasm. all-trans-Heptaprenyltransferase (EC 2.5.1.90), no gene assigned. MetaNetX MNXR74518.
- 1-hydroxy-2-methyl-2-(E)-butenyl 4-diphosphate + H+ + NADPH → H2O + Isopentenyl diphosphate + NADP+ in the cytoplasm. isopentenyl-diphosphateNAD(P)+ oxidoreductase (EC 1.17.1.2), encoded by Paeniclostridium_sordellii_JGS445__.RAST.CDS.1392. MetaNetX MNXR57060.

Genes: Paeniclostridium_sordellii_JGS445__.RAST.CDS.3196, Paeniclostridium_sordellii_JGS445__.RAST.CDS.1392, Paeniclostridium_sordellii_JGS445__.RAST.CDS.2225, Paeniclostridium_sordellii_JGS445__.RAST.CDS.1772, Paeniclostridium_sordellii_JGS445__.RAST.CDS.2523, Paeniclostridium_sordellii_JGS445__.RAST.CDS.2744, Paeniclostridium_sordellii_JGS445__.RAST.CDS.2839, Paeniclostridium_sordellii_JGS445__.RAST.CDS.2223, Paeniclostridium_sordellii_JGS445__.RAST.CDS.1999, Paeniclostridium_sordellii_JGS445__.RAST.CDS.1998